AGORA2 Bradyrhizobium japonicum USDA 110: Histidine metabolism
Organism: Bradyrhizobium japonicum USDA 110
18 reactions and 29 genes.

reaction | equation | compartment | EC | gene rule | PMID
ATPPRT: ATP phosphoribosyltransferase | ATP + 5-Phospho-alpha-D-ribose 1-diphosphate => Diphosphate + 1-(5-Phosphoribosyl)-ATP | cytosol | 2.4.2.17 | 224911.5.7741_2.peg | -
PRATPP: phosphoribosyl-ATP pyrophosphatase | H2O + 1-(5-Phosphoribosyl)-ATP => H+ + Diphosphate + 1-(5-Phosphoribosyl)-AMP | cytosol | 3.6.1.31 | 224911.5.675_4.peg | -
PRAMPC: phosphoribosyl-AMP cyclohydrolase | H2O + 1-(5-Phosphoribosyl)-AMP => 1-(5-Phosphoribosyl)-5-[(5-phosphoribosylamino)methylideneamino]imidazole-4-carboxamide | cytosol | 3.5.4.19 | 224911.5.5624_5.peg | -
PRMICI: 1-(5-phosphoribosyl)-5-[(5-phosphoribosylamino)methylideneamino)imidazole-4-carboxamide isomerase | 1-(5-Phosphoribosyl)-5-[(5-phosphoribosylamino)methylideneamino]imidazole-4-carboxamide <=> 5-[(5-phospho-1-deoxyribulos-1-ylamino)methylideneamino]-1-(5-phosphoribosyl)imidazole-4-carboxamide | cytosol | 5.3.1.16 | 224911.5.673_6.peg | -
IG3PS: Imidazole-glycerol-3-phosphate synthase | L-glutamine + 5-[(5-phospho-1-deoxyribulos-1-ylamino)methylideneamino]-1-(5-phosphoribosyl)imidazole-4-carboxamide => 5-Amino-1-(5-Phospho-D-ribosyl)imidazole-4-carboxamide + D-erythro-1-(Imidazol-4-yl)glycerol 3-phosphate + L-glutamate + H+ | cytosol | 2.4.2.- | 224911.5.672_7.peg | -
IGPDH: imidazoleglycerol-phosphate dehydratase | D-erythro-1-(Imidazol-4-yl)glycerol 3-phosphate => H2O + 3-(Imidazol-4-yl)-2-oxopropyl phosphate | cytosol | 4.2.1.19 | 224911.5.670_8.peg | -
HSTPTr: Histidinol-phosphate aminotransferase (EC 2.6.1.9) | 2-Oxoglutarate + L-Histidinol phosphate <=> L-glutamate + 3-(Imidazol-4-yl)-2-oxopropyl phosphate | cytosol | 2.6.1.9 | 224911.5.1452_9.peg or 224911.5.6364_9.peg | -
NFORGLUAH: Nforglu[c] amidohydrolase | H2O + N-Formyl-L-glutamate <=> Formate + L-glutamate | cytosol | 3.5.1.68 | AAV28_RS31850 or AAV28_RS35695 | -
HISTP: histidinol-phosphatase | H2O + L-Histidinol phosphate => L-Histidinol + phosphate | cytosol | 3.1.3.15 | 224911.5.6108.peg or 224911.5.7951_12.peg | -
HISTD: histidinol dehydrogenase | H2O + L-Histidinol + 2 NAD+ => 3 H+ + L-histidine + 2 NADH | cytosol | 1.1.1.23 | 224911.5.1303_15.peg | -
HISD: Histidase | L-histidine => Ammonium + Urocanate | cytosol | 4.3.1.3 | hutH [AAV28_RS28135] | -
URCN: Urocanase | H2O + Urocanate => 4-Imidazolone-5-propanoate | cytosol | 4.2.1.49 | hutU [AAV28_RS28130] | -
IZPN: Imidazolonepropionase | 4-Imidazolone-5-propanoate + H2O => N-Formimidoyl-L-glutamate + H+ | cytosol | 3.5.2.7 | hutI [AAV28_RS28140] | -
NFLGLNH: N-Formimino-L-glutamate iminohydrolase | N-Formimidoyl-L-glutamate + H2O + H+ <=> N-Formyl-L-glutamate + Ammonium | cytosol | 3.5.3.8 | AAV28_RS28145 | -
HISTDOX: L-histidinol:NAD+ oxidoreductase | L-Histidinol + NAD+ <=> H+ + L-Histidinal + NADH | cytosol | - | hisD [AAV28_RS03160] | -
HISTLOX: L-histidinal:NAD+ oxidoreductase | H2O + L-Histidinal + NAD+ => 2 H+ + L-histidine + NADH | cytosol | - | hisD [AAV28_RS03160] | -
IMACTD: Imidazole Acetaldeyde Dehydrogenase | H2O + imidazole-4-acetaldehyde + NAD+ => 2 H+ + imidazol-4-ylacetate + NADH | cytosol | 1.2.1.3 | AAV28_RS20100 or AAV28_RS15350 or AAV28_RS36480 or adh [AAV28_RS20645] or AAV28_RS35090 or AAV28_RS10590 or AAV28_RS15875 or AAV28_RS28540 | -
INHINDH: iad[c] amidohydrolase | H2O + Indole-3-acetamide => indole-3-acetate + Ammonium | cytosol | 3.5.1.4 | (AAV28_RS39545 or AAV28_RS01700) or iaaH [AAV28_RS29010] | -

Genes: 224911.5.7741_2.peg, hutH, 224911.5.1303_15.peg, hisD, 224911.5.6108.peg, 224911.5.7951_12.peg, 224911.5.1452_9.peg, 224911.5.6364_9.peg, 224911.5.672_7.peg, 224911.5.670_8.peg, AAV28_RS20100, AAV28_RS15350, AAV28_RS36480, adh, AAV28_RS35090, AAV28_RS10590, AAV28_RS15875, AAV28_RS28540, AAV28_RS39545, AAV28_RS01700, iaaH, hutI, AAV28_RS28145, AAV28_RS31850, AAV28_RS35695, 224911.5.5624_5.peg, 224911.5.675_4.peg, 224911.5.673_6.peg, hutU